Organism: Solanum lycopersicum

Ligands in cell-cell communication lists:
- K4B258: listed by PlantPhoneDB; from orthologs

Receptor: K4C2A1